Pyridoxine 5'-phosphate biosynthesis in Candidatus Kinetoplastidibacterium crithidiae TCC036E

Class: Cofactor biosynthesis. Proteins placed by automatic annotation (unreviewed entries).

Sub-pathway: pyridoxine 5'-phosphate from D-erythrose 4-phosphate
Step 3 of 5: phosphoserine transaminase (EC 2.6.1.52). Genes: serC (CDEE_0716, M1M6K8)
  4-(phosphooxy)-L-threonine + 2-oxoglutarate = (R)-3-hydroxy-2-oxo-4-phosphooxybutanoate + L-glutamate [RHEA:16573]
  O-phospho-L-serine + 2-oxoglutarate = 3-phosphooxypyruvate + L-glutamate [RHEA:14329]
Step 5 of 5: pyridoxine 5'-phosphate synthase (EC 2.6.99.2). Genes: pdxJ (CDEE_0412, M1M5N4)
  3-amino-2-oxopropyl phosphate + 1-deoxy-D-xylulose 5-phosphate = pyridoxine 5'-phosphate + phosphate + 2 H2O + H(+) [RHEA:15265]
